A KEGG organism pathway
Organism: Rhodococcus opacus PD630 (Prokaryotes > Bacteria > Actinomycetota > Rhodococcus)
Derived from the reference map by orthology, which does not show that the pathway is active here.

## Genes
* Pd630_LPD05515: Single-stranded DNA-binding protein [K03111]
* Pd630_LPD07778: Single-stranded DNA-binding protein [K03111]
* Pd630_LPD00004: DNA replication and repair protein recF [K03629]
* Pd630_LPD05326: DNA repair protein recO [K03584]
* Pd630_LPD00612: Recombination protein recR [K06187]
* Pd630_LPD03385: Protein RecA [K03553]
* Pd630_LPD05078: DNA polymerase I [K02335; EC 2.7.7.7]
* Pd630_LPD03519: Holliday junction ATP-dependent DNA helicase ruvA [K03550]
* Pd630_LPD03520: Holliday junction ATP-dependent DNA helicase RuvB [K03551; EC 5.6.2.4]
* Pd630_LPD03518: Crossover junction endodeoxyribonuclease ruvC [K01159; EC 3.1.21.10]
* Pd630_LPD03186: ATP-dependent DNA helicase recG [K03655; EC 5.6.2.4]
* Pd630_LPD06003: Exodeoxyribonuclease V beta chain [K03582; EC 3.1.11.5]
* Pd630_LPD06004: Exodeoxyribonuclease V gamma chain [K03583; EC 3.1.11.5]
* Pd630_LPD06002: Exodeoxyribonuclease V alpha chain [K03581; EC 3.1.11.5]
* Pd630_LPD05163: DNA polymerase III subunit alpha [K02337; EC 2.7.7.7]
* Pd630_LPD00002: DNA polymerase III subunit beta [K02338; EC 2.7.7.7]
* Pd630_LPD00599: DNA polymerase III subunit gamma/tau [K02343; EC 2.7.7.7]
* Pd630_LPD00600: DNA polymerase III subunit gamma/tau [K02343; EC 2.7.7.7]
* Pd630_LPD05387: hypothetical protein [K02340; EC 2.7.7.7]
* Pd630_LPD00801: DNA polymerase III subunit gamma/tau [K02341; EC 2.7.7.7]
* Pd630_LPD01029: putative ATP-dependent helicase dinG [K02342; EC 2.7.7.7]
* Pd630_LPD01623: DNA polymerase III polC-type [K02342; EC 2.7.7.7]
* Pd630_LPD05222: Uncharacterized protein [K02342; EC 2.7.7.7]
* Pd630_LPD05998: Tellurium resistance protein TerD [K02342; EC 2.7.7.7]
* Pd630_LPD11031: DNA polymerase III polC-type [K02342; EC 2.7.7.7]
* Pd630_LPD03903: Putative primosomal protein N' [K04066; EC 5.6.2.4]

The pathway described above: Homologous recombination - Rhodococcus opacus PD630
KEGG pathway roa03440
Class: Genetic Information Processing > Replication and repair

Homologous recombination (HR) is essential for the accurate repair of DNA double-strand breaks (DSBs), potentially lethal lesions. HR takes place in the late S-G2 phase of the cell cycle and involves the generation of a single-stranded region of DNA, followed by strand invasion, formation of a Holliday junction, DNA synthesis using the intact strand as a template, branch migration and resolution. It is investigated that RecA/Rad51 family proteins play a central role. The breast cancer susceptibility protein Brca2 and the RecQ helicase BLM (Bloom syndrome mutated) are tumor suppressors that maintain genome integrity, at least in part, through HR.
